UMP biosynthesis via de novo pathway in Fadolivirus FV1/VV64

Class: Pyrimidine metabolism. Proteins placed by automatic annotation (unreviewed entries).

Other members. Genes: Fadolivirus_1_510 (A0A7D3UPI9), Fadolivirus_1_512 (A0A7D3USZ2)
